A KEGG organism pathway
Organism: Thermosynechococcus vestitus (Prokaryotes > Bacteria > Cyanobacteriota > Thermosynechococcus)
The steps and any description are KEGG's general ones. This genome's genes are matched to them by orthology.

Reaction sequence 1:
1. Pyruvate + Thiamin diphosphate => 2-(alpha-Hydroxyethyl)thiamine diphosphate. Pyruvate + Thiamin diphosphate <=> 2-(alpha-Hydroxyethyl)thiamine diphosphate + CO2 (R00014, EC 1.2.4.1). Catalysed by pyruvate dehydrogenase E1 component subunit alpha: tlr1169; pyruvate dehydrogenase E1 component subunit beta: tll0204.
2. 2-(alpha-Hydroxyethyl)thiamine diphosphate + Enzyme N6-(lipoyl)lysine <=> [Dihydrolipoyllysine-residue acetyltransferase] S-acetyldihydrolipoyllysine + Thiamin diphosphate (R03270, EC 1.2.4.1). Catalysed by pyruvate dehydrogenase E1 component subunit alpha: tlr1169; pyruvate dehydrogenase E1 component subunit beta: tll0204.
3. [Dihydrolipoyllysine-residue acetyltransferase] S-acetyldihydrolipoyllysine <=> Acetyl-CoA + Enzyme N6-(dihydrolipoyl)lysine. Acetyl-CoA + Enzyme N6-(dihydrolipoyl)lysine <=> CoA + [Dihydrolipoyllysine-residue acetyltransferase] S-acetyldihydrolipoyllysine (R02569, EC 2.3.1.12). Catalysed by pyruvate dehydrogenase E2 component (dihydrolipoyllysine-residue acetyltransferase): tll1299.
  Alternative to steps 1-3: Pyruvate => Acetyl-CoA. Pyruvate + CoA + NAD+ <=> Acetyl-CoA + CO2 + NADH + H+ (R00209, EC 1.2.1.104). Catalysed by pyruvate dehydrogenase E1 component subunit alpha: tlr1169; pyruvate dehydrogenase E1 component subunit beta: tll0204; dihydrolipoyl dehydrogenase: tll0868; pyruvate dehydrogenase E2 component (dihydrolipoyllysine-residue acetyltransferase): tll1299.
4. Enzyme N6-(dihydrolipoyl)lysine <=> Enzyme N6-(lipoyl)lysine. Enzyme N6-(dihydrolipoyl)lysine + NAD+ <=> Enzyme N6-(lipoyl)lysine + NADH + H+ (R07618, EC 1.8.1.4). Catalysed by dihydrolipoyl dehydrogenase: tll0868.

Further reactions:
  Phosphoenolpyruvate => Oxaloacetate. Orthophosphate + Oxaloacetate <=> H2O + Phosphoenolpyruvate + CO2 (R00345, EC 4.1.1.31). Catalysed by phosphoenolpyruvate carboxylase: ppc (tll1912).
  Acetyl phosphate <=> Acetate. ATP + Acetate <=> ADP + Acetyl phosphate (R00315, EC 2.7.2.1). Catalysed by acetate kinase: tlr2340.
  Pyruvate <=> Phosphoenolpyruvate. ATP + Pyruvate + H2O <=> AMP + Phosphoenolpyruvate + Orthophosphate (R00199, EC 2.7.9.2). Catalysed by pyruvate, water dikinase: ORF_ID:tll0583 (tll0583), tlr0765.
  Phosphoenolpyruvate => Pyruvate. ATP + Pyruvate <=> ADP + Phosphoenolpyruvate (R00200, EC 2.7.1.40). Catalysed by pyruvate kinase: tll2275, tlr0516.
  Acetyl-CoA + Formate <=> Pyruvate. Acetyl-CoA + Formate <=> CoA + Pyruvate (R00212, EC 2.3.1.54). Catalysed by formate C-acetyltransferase: tll0990.
  Acetate <=> Acetyl adenylate. ATP + Acetate <=> Diphosphate + Acetyl adenylate (R00316, EC 6.2.1.1). Catalysed by acetyl-CoA synthetase: tll0887.
  Acetyl adenylate <=> Acetyl-CoA. Acetyl adenylate + CoA <=> AMP + Acetyl-CoA (R00236, EC 6.2.1.1). Catalysed by acetyl-CoA synthetase: tll0887.
  (S)-Malate <=> Pyruvate. (S)-Malate + NAD+ <=> Pyruvate + CO2 + NADH + H+ (R00214, EC 1.1.1.38). Catalysed by malate dehydrogenase (oxaloacetate-decarboxylating): tll1440.
  Acetyl-CoA => Malonyl-CoA. ATP + Acetyl-CoA + HCO3- <=> ADP + Orthophosphate + Malonyl-CoA (R00742, EC 6.4.1.2). Catalysed by acetyl-CoA carboxylase, biotin carboxylase subunit: accC (tlr1808); acetyl-CoA carboxylase carboxyl transferase subunit alpha: accA (tll1311); acetyl-CoA carboxylase carboxyl transferase subunit beta: accD (tlr1643); acetyl-CoA carboxylase biotin carboxyl carrier protein: accB (tlr1295).
  Acetyl-CoA => alpha-Isopropylmalate. alpha-Isopropylmalate + CoA <=> Acetyl-CoA + 3-Methyl-2-oxobutanoic acid + H2O (R01213, EC 2.3.3.13). Catalysed by 2-isopropylmalate synthase: leuA (tll1397), tlr0850.
  (R)-Lactate <=> Pyruvate. (R)-Lactate + NAD+ <=> Pyruvate + NADH + H+ (R00704, EC 1.1.1.28). Catalysed by D-lactate dehydrogenase: tlr0711.
  Phosphoenolpyruvate => Pyruvate. Nucleoside triphosphate + Pyruvate <=> NDP + Phosphoenolpyruvate (R02320, EC 2.7.1.40). Catalysed by pyruvate kinase: tll2275, tlr0516.
  (S)-Malate <=> Fumarate. (S)-Malate <=> Fumarate + H2O (R01082, EC 4.2.1.2). Catalysed by fumarate hydratase, class II: tll1534.
  Acetaldehyde <=> Acetyl-CoA. Acetaldehyde + CoA + NAD+ <=> Acetyl-CoA + NADH + H+ (R00228, EC 1.2.1.10). Catalysed by acetaldehyde dehydrogenase / alcohol dehydrogenase: tlr0227.
  Ethanol <=> Acetaldehyde. Ethanol + NAD+ <=> Acetaldehyde + NADH + H+ (R00754, EC 1.1.1.1). Catalysed by acetaldehyde dehydrogenase / alcohol dehydrogenase: tlr0227.
  (R)-S-Lactoylglutathione => (R)-Lactate. (R)-S-Lactoylglutathione + H2O <=> Glutathione + (R)-Lactate (R01736, EC 3.1.2.6). Catalysed by hydroxyacylglutathione hydrolase: ORF_ID:tll1639 (tll1639).

This pathway is Pyruvate metabolism - Thermosynechococcus vestitus.
KEGG pathway tel00620
Class: Metabolism > Carbohydrate metabolism

Modules complete in this genome:
  Pyruvate oxidation, pyruvate => acetyl-CoA (M00307)
